# Cytoskeleton in muscle cells - Atta cephalotes (leaf cutting ant)
KEGG pathway acep04820
Organism: Atta cephalotes (leaf cutting ant) (Eukaryotes > Animals > Insects > Hymenoptera)
The steps and any description are KEGG's general ones. This genome's genes are matched to them by orthology.
Class: Cellular Processes > Cell motility

[Genes]
* 105624324: collagen alpha-1(XI) chain-like [K19721]
* 105625744: collagen alpha-2(IX) chain-like [K08131]
* Tsp (105618023): cartilage oligomeric matrix protein [K04659]
* 105625730: fibrillin-1 [K06825]
* 105621614: fibrillin-2-like [K23342]
* 105621929: collagen alpha-2(IV) chain-like [K06237]
* 105622808: collagen alpha-5(IV) chain [K06237]
* wb (105622440): laminin subunit alpha-1 [K05637]
* Ndg (105621537): nidogen-2 [K06826]
* Sdc (105620608): syndecan [K16336]
* mew (105624583): LOW QUALITY PROTEIN: integrin alpha-PS1 [K06583]
* if (105619461): integrin alpha-PS2 [K06584]
* 105624140: integrin alpha-PS3-like [K06585]
* mys (105621775): integrin beta-PS [K05719]
* 105618883: integrin beta-PS-like [K05719]
* rhea (105626090): talin-1 isoform X1 [K06271]
* Vinc (105622093): vinculin [K05700]
* Arp1 (105625474): actin-5C [K05692]
* 105618004: dystroglycan [K06265]
* Scgalpha (105625586): alpha-sarcoglycan [K27061]
* Scgbeta (105626139): uncharacterized protein LOC105626139 [K12566]
* Scgdelta (105626585): gamma-sarcoglycan-like [K12563]
* 105620671: uncharacterized protein LOC105620671 [K22194]
* Syn1 (105621953): beta-1-syntrophin [K24064]
* 105619192: sodium/potassium-transporting ATPase subunit alpha-like [K01539; EC 7.2.2.13]
* Atpalpha (105620558): sodium/potassium-transporting ATPase subunit alpha isoform X1 [K01539; EC 7.2.2.13]
* 105625029: sodium/potassium-transporting ATPase subunit beta-1-like [K01540]
* 105627828: sodium/potassium-transporting ATPase subunit beta-2 [K01540]
* 105627829: sodium/potassium-transporting ATPase subunit beta-2 [K01540]
* 105627830: sodium/potassium-transporting ATPase subunit beta-2-like [K01540]
* alpha-Spec (105620489): spectrin alpha chain isoform X1 [K06114]
* beta-Spec (105619820): spectrin beta chain isoform X1 [K06115]
* kst (105626631): spectrin alpha chain, non-erythrocytic 1 [K06115]
* Mlp84B (105627299): muscle LIM protein Mlp84B [K09377]
* Mhc (105619195): myosin heavy chain, muscle [K17751]
* zip (105617483): myosin heavy chain, non-muscle [K10352]
* TpnT (105618826): troponin T isoform X1 [K12046]
* wupA (105617941): troponin I isoform X1 [K12044]
* 105625467: tropomyosin-1 [K10373]
* Tm1 (105623654): tropomyosin isoform X1 [K10373]
* 105619278: tropomyosin-2-like [K10374]
* 105624873: uncharacterized protein LOC105624873 [K12567; EC 2.7.11.1]
* MnM (105624883): uncharacterized protein LOC105624883 [K12567; EC 2.7.11.1]
* 105624884: LOW QUALITY PROTEIN: titin-like [K12567; EC 2.7.11.1]
* Zasp66 (105619704): LOW QUALITY PROTEIN: PDZ and LIM domain protein 3 [K23353]
* cpa (105618189): F-actin-capping protein subunit alpha [K10364]
* cpb (105619060): F-actin-capping protein subunit beta [K10365]
* 105619562: uncharacterized protein LOC105619562 [K19867]
* tmod (105617822): tropomodulin [K10370]
* Frl (105624312): LOW QUALITY PROTEIN: formin-like protein CG32138 [K23957]
* form3 (105621410): uncharacterized protein LOC105621410 [K23958]
* DAAM (105620566): disheveled-associated activator of morphogenesis 1 [K04512]
* dia (105622239): protein diaphanous [K05741]
* 105625912: formin-2 [K02184]
* 105624885: alpha-enolase-like [K01689; EC 4.2.1.11]
* Eno (105616990): enolase [K01689; EC 4.2.1.11]
* 105622489: ankyrin-2-like [K09255]
* 105625877: LOW QUALITY PROTEIN: uncharacterized protein LOC105625877 [K09255]
* AMPdeam (105627354): AMP deaminase 2 [K01490; EC 3.5.4.6]
* 105623673: lamin Dm0-like [K07611]
* LBR (105618114): delta(14)-sterol reductase [K19532; EC 1.3.1.70]
* Msp300 (105617609): nesprin-1 [K19326]
